# Protein homeostasis > ubiquitin-proteasome system > ubiquitin-fold protein deconjugation > RUB deconjugation > COP9 signalosome complex > component CSN4

Organism: Petunia axillaris
Source: MapMan bin assignment (PLAZA 5.0)

Genes assigned to this bin (1):
- Peaxi162Scf00690g00117

Identifier: 19.2.3.3.1.4
Parent bin: Protein homeostasis > ubiquitin-proteasome system > ubiquitin-fold protein deconjugation > RUB deconjugation > COP9 signalosome complex
